Organism: Marchantia polymorpha
Source: MapMan bin assignment (PLAZA 5.0)

Genes assigned to this bin (1):
- Mapoly0037s0030

MapMan bin: Protein biosynthesis > ribosome biogenesis > large ribosomal subunit (LSU) > LSU proteome > component RPL6
Identifier: 17.1.2.1.4
Parent bin: Protein biosynthesis > ribosome biogenesis > large ribosomal subunit (LSU) > LSU proteome
